Organism: Candidatus Protochlamydia amoebophila UWE25, genome GCF_000011565.2 (Chlamydiota); 2 of 11 orthologous groups of one pathway present.

- Gdh, Glucose 1-dehydrogenase (COG1063; EC 1.1.1.47): PC_RS03890 (WP_011175360.1, 342 aa)
  (1) D-glucose + NADP(+) = D-glucono-1,5-lactone + NADPH + H(+). (2) D-glucose + NAD(+) = D-glucono-1,5-lactone + NADH + H(+)
- Gld, Glucose 1-dehydrogenase (COG2303; EC 1.1.5.9): PC_RS03805 (WP_011175341.1, 483 aa)
  a quinone + D-glucose = D-glucono-1,5-lactone + a quinol
Not found in this genome: Gnl (COG3386), GntK (COG3265), GntF (COG1070), Gad (COG4948), CutA (COG1529), CutB (COG1319), CutC (COG2080), GckA (COG2379), GarK (COG1929)

Pathway or system: Non-phosphorylated Entner-Doudoroff pathway.
